One subsystem of EMBL GEMs Methyloferula stellata AR4 AR4T, a genome-scale metabolic model of Methyloferula stellata AR4 AR4T: 16 reactions and 3 genes.
The model file names no subsystems; reactions are grouped by the subsystem or pathway that their identifiers have in BiGG, VMH, KEGG or MetaCyc, so a group may be only a fragment of its pathway.

reaction | equation | compartment | EC | gene rule | PMID
3 Hydroxyacyl ACPCoA Transacylase | (R)-3-Hydroxyhexanoyl-[acyl-carrier protein] + CoA ⇌ Acyl carrier protein + (R)-Hydroxyhexanoyl-CoA | cytosol | - | - | -
PHAPC60 | (R)-Hydroxyhexanoyl-CoA + Medium-chain length Polyhydroxyalkanoate growing. → CoA + C6:0-Medium-chain length Polyhydroxyalkanoate | cytosol | - | WP_020175877.1 | -
DPHAPC60 | CoA + C6:0-Medium-chain length Polyhydroxyalkanoate → (R)-Hydroxyhexanoyl-CoA + Medium-chain length Polyhydroxyalkanoate growing. | cytosol | - | WP_026595784.1 | -
3R  3 Hydroxyacyl CoANADP oxidoreductase | 3-Oxohexanoyl-CoA + H+ + NADPH ⇌ NADP+ + (R)-Hydroxyhexanoyl-CoA | cytosol | 1.1.1.36 | WP_020175067.1 | -
PHAPC100 | (R)-Hydroxydecanoyl-CoA + Medium-chain length Polyhydroxyalkanoate growing. → CoA + C10:0-Medium-chain length Polyhydroxyalkanoate. | cytosol | - | WP_020175877.1 | -
DPHAPC100 | CoA + C10:0-Medium-chain length Polyhydroxyalkanoate. → (R)-Hydroxydecanoyl-CoA + Medium-chain length Polyhydroxyalkanoate growing. | cytosol | - | WP_026595784.1 | -
PHAPC120 | (R)-3-Hydroxydodecanoyl-CoA + Medium-chain length Polyhydroxyalkanoate growing. → CoA + C12:0-Medium-chain length Polyhydroxyalkanoate. | cytosol | - | WP_020175877.1 | -
DPHAPC120 | CoA + C12:0-Medium-chain length Polyhydroxyalkanoate. → (R)-3-Hydroxydodecanoyl-CoA + Medium-chain length Polyhydroxyalkanoate growing. | cytosol | - | WP_026595784.1 | -
PHAPC121 | (R)-Hydroxydodecanoyl-5-en-CoA + Medium-chain length Polyhydroxyalkanoate growing. → CoA + C12:1-Medium-chain length Polyhydroxyalkanoate. | cytosol | - | WP_020175877.1 | -
DPHAPC121 | CoA + C12:1-Medium-chain length Polyhydroxyalkanoate. → (R)-Hydroxydodecanoyl-5-en-CoA + Medium-chain length Polyhydroxyalkanoate growing. | cytosol | - | WP_026595784.1 | -
PHAPC140 | (R)-3-hydroxytetradecanoyl-coa + Medium-chain length Polyhydroxyalkanoate growing. → CoA + C14:0-Medium-chain length Polyhydroxyalkanoate. | cytosol | - | WP_020175877.1 | -
DPHAPC140 | CoA + C14:0-Medium-chain length Polyhydroxyalkanoate. → (R)-3-hydroxytetradecanoyl-coa + Medium-chain length Polyhydroxyalkanoate growing. | cytosol | - | WP_026595784.1 | -
PHAPC141 | (R)-3-hydroxy-cis-myristol-7-eoyl-CoA + Medium-chain length Polyhydroxyalkanoate growing. → CoA + C14:1-Medium-chain length Polyhydroxyalkanoate. | cytosol | - | WP_020175877.1 | -
DPHAPC141 | CoA + C14:1-Medium-chain length Polyhydroxyalkanoate. → (R)-3-hydroxy-cis-myristol-7-eoyl-CoA + Medium-chain length Polyhydroxyalkanoate growing. | cytosol | - | WP_026595784.1 | -
PHAPC80 | (R)-Hydroxyoctanoyl-CoA + Medium-chain length Polyhydroxyalkanoate growing. → CoA + C8:0-Medium-chain length Polyhydroxyalkanoate. | cytosol | - | WP_020175877.1 | -
DPHAPC80 | CoA + C8:0-Medium-chain length Polyhydroxyalkanoate. → (R)-Hydroxyoctanoyl-CoA + Medium-chain length Polyhydroxyalkanoate growing. | cytosol | - | WP_026595784.1 | -

Subsystem: PHAs Metabolism